# Amino acid metabolism > degradation

Organism: Acer truncatum
Source: MapMan bin assignment (PLAZA 5.0)

Amino acid metabolism > degradation > arginine (6):
Atru.chr3.2942 Atru.chr11.2279 Atru.chr5.284 Atru.chr10.429 Atru.chr5.282 Atru.chr10.1272

Amino acid metabolism > degradation > gamma-aminobutyrate (GABA) (4):
Atru.chr1.3720, Atru.chr1.55, Atru.chr6.3469, Atru.chr8.993

Amino acid metabolism > degradation > proline (2):
- Atru.chr8.783
- Atru.chr9.2306

Amino acid metabolism > degradation > lysine (5):
Atru.chr7.1795, Atru.chr3.734, Atru.chr7.1797, Atru.chr1.4039, Atru.chr11.1849

Amino acid metabolism > degradation > threonine (3):
- Atru.chr2.969
- Atru.chr3.3418
- Atru.chr8.1676

Amino acid metabolism > degradation > cysteine (2):
- Atru.chr5.864
- Atru.chr12.1544

Amino acid metabolism > degradation > branched-chain amino acid (29):
- Atru.chr1.4044
- Atru.chr10.358
- Atru.chr10.805
- Atru.chr13.1645
- Atru.chr13.890
- Atru.chr13.894
- Atru.chr13.895
- Atru.chr13.896
- Atru.chr2.1381
- Atru.chr2.3238
- Atru.chr3.1078
- Atru.chr3.1213
- Atru.chr3.2066
- Atru.chr3.3674
- Atru.chr3.3676
- Atru.chr4.1256
- Atru.chr4.2091
- Atru.chr4.2892
- Atru.chr4.2931
- Atru.chr4.3081
- Atru.chr5.10
- Atru.chr5.1493
- Atru.chr5.205
- Atru.chr5.2198
- Atru.chr5.2684
- Atru.chr6.1310
- Atru.chr6.1316
- Atru.chr7.2566
- Atru.chr9.1244

Amino acid metabolism > degradation > aromatic amino acid (13):
Atru.chr1.2460, Atru.chr10.1045, Atru.chr2.2344, Atru.chr2.2402, Atru.chr5.1961, Atru.chr5.308, Atru.chr6.1245, Atru.chr6.2880, Atru.chr6.2882, Atru.chr6.2883, Atru.chr6.2944, Atru.chr6.44, Atru.chr8.1556

Amino acid metabolism > degradation > methionine (1):
- Atru.chr9.1882

Identifier: 4.2
Parent bin: Amino acid metabolism
Child terms with annotated genes: Amino acid metabolism > degradation > arginine (6); Amino acid metabolism > degradation > gamma-aminobutyrate (GABA) (4); Amino acid metabolism > degradation > proline (2); Amino acid metabolism > degradation > lysine (5); Amino acid metabolism > degradation > threonine (3); Amino acid metabolism > degradation > cysteine (2); Amino acid metabolism > degradation > branched-chain amino acid (29); Amino acid metabolism > degradation > aromatic amino acid (13); Amino acid metabolism > degradation > methionine (1)
